Pathway: Steroid degradation - Providencia zhejiangensis
KEGG pathway pzn00984
Organism: Providencia zhejiangensis (Prokaryotes > Bacteria > Enterobacteria > Providencia)
The steps and any description are KEGG's general ones. This genome's genes are matched to them by orthology.
Only part of this genome's gene assignments is listed here.
Class: Metabolism > Xenobiotics biodegradation and metabolism

## Reactions
3-[(3aS,4S,5R,7aS)-5-Hydroxy-7a-methyl-1-oxooctahydro-1H-inden-4-yl]-3-oxopropanoyl-CoA => Acetyl-CoA + (3aS,4S,5R,7aS)-5-Hydroxy-7a-methyl-1-oxooctahydro-1H-indene-4-carboxyl-CoA. 3-[(3aS,4S,5R,7aS)-5-Hydroxy-7a-methyl-1-oxooctahydro-1H-inden-4-yl]-3-oxopropanoyl-CoA + CoA <=> (3aS,4S,5R,7aS)-5-Hydroxy-7a-methyl-1-oxooctahydro-1H-indene-4-carboxyl-CoA + Acetyl-CoA (R13479, EC 2.3.1.16). Catalysed by acetyl-CoA acyltransferase: fadA (ACE2AM_02770), fadI (ACE2AM_07820).
9-Carboxy-6-methyl-3,7-dioxononanoyl-CoA => Acetyl-CoA + 7-Carboxy-4-methyl-5-oxoheptanoyl-CoA. 9-Carboxy-6-methyl-3,7-dioxononanoyl-CoA + CoA <=> 7-Carboxy-4-methyl-5-oxoheptanoyl-CoA + Acetyl-CoA (R13483, EC 2.3.1.16). Catalysed by acetyl-CoA acyltransferase: fadA, fadI.
3,24-Dioxocholest-4-en-26-oyl-CoA => Propanoyl-CoA + 3-Oxochol-4-en-24-oyl-CoA. 3,24-Dioxocholest-4-en-26-oyl-CoA + CoA <=> 3-Oxochol-4-en-24-oyl-CoA + Propanoyl-CoA (R13467, EC 2.3.1.16). Catalysed by acetyl-CoA acyltransferase: fadA, fadI.
3,22-Dioxochol-4-en-24-oyl-CoA => Acetyl-CoA + 3-Oxopregnene-20-carboxyl-CoA. 3,22-Dioxochol-4-en-24-oyl-CoA + CoA <=> 3-Oxopregnene-20-carboxyl-CoA + Acetyl-CoA (R13471, EC 2.3.1.16). Catalysed by acetyl-CoA acyltransferase: fadA, fadI.
